Vibrio cholerae infection - Pseudomonas fuscovaginae
KEGG pathway pfuv05110
Organism: Pseudomonas fuscovaginae (Prokaryotes > Bacteria > other Gammaproteobacteria > Pseudomonas)
The steps and any description are KEGG's general ones. This genome's genes are matched to them by orthology.
Only part of this genome's gene assignments is listed here.
Class: Human Diseases > Infectious disease: bacterial

## Genes
* NLK61_11230: lytic polysaccharide monooxygenase [K21712]
